Organism: Ramlibacter montanisoli. Proteins placed by automatic annotation (unreviewed entries).

Other members. Genes: HK415_11725 (A0A849K848)

Pathway: alginate biosynthesis (glycan biosynthesis) in Ramlibacter montanisoli.
